MapMan bin: Cell wall organisation > sporopollenin > biosynthesis
Species: Actinidia chinensis
Database: MapMan bin assignment (PLAZA 5.0)
Identifier: 21.8.1
Parent bin: Cell wall organisation > sporopollenin
Child terms with annotated genes: Cell wall organisation > sporopollenin > biosynthesis > transcriptional regulator (MS1) (2); Cell wall organisation > sporopollenin > biosynthesis > transcriptional key regulator (MS188) (1); Cell wall organisation > sporopollenin > biosynthesis > fatty acyl-CoA reductase (MS2) (1); Cell wall organisation > sporopollenin > biosynthesis > hydroxyalkyl alpha-pyrone synthase (1); Cell wall organisation > sporopollenin > biosynthesis > tetraketide alpha-pyrone reductase (TKPR) (3); Cell wall organisation > sporopollenin > biosynthesis > medium-chain fatty acid hydroxylase (DEX2) (1); Cell wall organisation > sporopollenin > biosynthesis > long-chain fatty acid hydroxylase (1)

Cell wall organisation > sporopollenin > biosynthesis > transcriptional regulator (MS1) (2):
Actinidia13745, Actinidia20104

Cell wall organisation > sporopollenin > biosynthesis > transcriptional key regulator (MS188) (1):
Actinidia03662

Cell wall organisation > sporopollenin > biosynthesis > fatty acyl-CoA reductase (MS2) (1):
Actinidia38601

Cell wall organisation > sporopollenin > biosynthesis > hydroxyalkyl alpha-pyrone synthase (1):
- Actinidia12170

Cell wall organisation > sporopollenin > biosynthesis > tetraketide alpha-pyrone reductase (TKPR) (3):
Actinidia13661 Actinidia14887 Actinidia32009

Cell wall organisation > sporopollenin > biosynthesis > medium-chain fatty acid hydroxylase (DEX2) (1):
Actinidia28114

Cell wall organisation > sporopollenin > biosynthesis > long-chain fatty acid hydroxylase (1):
- Actinidia33210
